Organism: Mucilaginibacter gotjawali. Proteins placed by automatic annotation (unreviewed entries).

Member: 6-carboxytetrahydropterin synthase (EC 4.1.2.50). Genes: MgSA37_00266 (A0A125T1Z5), FHS11_003473 (A0A839SFG1)
  7,8-dihydroneopterin 3'-triphosphate + H2O = 6-carboxy-5,6,7,8-tetrahydropterin + triphosphate + acetaldehyde + 2 H(+) [RHEA:27966]
Member: 7-carboxy-7-deazaguanine synthase (EC 4.3.99.3). Genes: queE (MgSA37_02967, A0A0X8X7B3)
  6-carboxy-5,6,7,8-tetrahydropterin + H(+) = 7-carboxy-7-carbaguanine + NH4(+) [RHEA:27974]
Other members. Genes: queE (FHS11_002382, A0A839SF97), FHS11_005602 (A0A839SLA2)

Pathway: 7-cyano-7-deazaguanine biosynthesis (purine metabolism) in Mucilaginibacter gotjawali.
